Organism: Lotus japonicus
Source: MapMan bin assignment (PLAZA 5.0)

Nucleoporin (1):
Lj5g0011313

Nucleoporin (1):
Lj3g0009807

MapMan bin: Protein translocation > nucleus > nucleocytoplasmic transport > nuclear pore complex (NPC) > cytoplasmic filaments
Identifier: 23.5.1.1.7
Parent bin: Protein translocation > nucleus > nucleocytoplasmic transport > nuclear pore complex (NPC)
Child terms with annotated genes: Protein translocation > nucleus > nucleocytoplasmic transport > nuclear pore complex (NPC) > cytoplasmic filaments > nucleoporin (NUP214) (1); Protein translocation > nucleus > nucleocytoplasmic transport > nuclear pore complex (NPC) > cytoplasmic filaments > nucleoporin (CG1) (1)
